Virion - Ebolavirus, Lyssavirus and Morbillivirus - Macaca mulatta (rhesus monkey)
KEGG pathway mcc03265
Organism: Macaca mulatta (rhesus monkey) (Eukaryotes > Animals > Mammals > Primates)
Genes are placed on KEGG's reference pathway by orthology. The organism may not use every step.
Class: Genetic Information Processing > Information processing in viruses

[Genes]
NGFR (574304): tumor necrosis factor receptor superfamily member 16 [K02583]
CD46 (714082): membrane cofactor protein precursor [K04007]
CHRNA1 (698578): cholinergic receptor, nicotinic, alpha 1 (muscle) [K04803]
NCAM1 (693789): neural cell adhesion molecule 1 isoform X13 [K06491]
NCAM2 (709322): neural cell adhesion molecule 2 isoform X1 [K06491]
SLAMF1 (719747): signaling lymphocytic activation molecule [K06536]
CD209 (574211): CD209 antigen isoform 1 [K06563]
CD209L2 (574373): CD209 antigen-like protein 2 [K06563]
NECTIN4 (719843): nectin-4 isoform X1 [K06593]
ASGR1 (721786): asialoglycoprotein receptor 1 isoform X1 [K10063]
NPC1 (700835): NPC intracellular cholesterol transporter 1 isoform X1 [K12385]
FCGR2B (720009): low affinity immunoglobulin gamma Fc region receptor II-b isoform 1 precursor [K12560]
